Solute transport > carrier-mediated transport > CPA superfamily > CPA-1 family > proton:lithium/sodium cation antiporter (SOS1)
Allium sativum, MapMan bin assignment (PLAZA 5.0)

Identifier: 24.2.8.1.2
Parent bin: Solute transport > carrier-mediated transport > CPA superfamily > CPA-1 family

Genes assigned to this bin (2):
- Asa4G03589
- Asa7G03560
